A KEGG organism pathway
Organism: Campylobacter pinnipediorum (Prokaryotes > Bacteria > Campylobacterota > Campylobacter)
Genes are placed on KEGG's reference pathway by orthology. The organism may not use every step.

Reactions:
  L-Tyrosine <=> 3-(4-Hydroxyphenyl)pyruvate. L-Tyrosine + 2-Oxoglutarate <=> 3-(4-Hydroxyphenyl)pyruvate + L-Glutamate (R00734, EC 2.6.1.1, 2.6.1.9). Catalysed by aspartate aminotransferase: aspB (CPIN18020_0737); histidinol-phosphate aminotransferase: hisC (CPIN18020_1474).

This pathway is Novobiocin biosynthesis - Campylobacter pinnipediorum.
KEGG pathway cpin00401
Class: Metabolism > Biosynthesis of other secondary metabolites
